# Photosynthesis > photophosphorylation > cytochrome b6/f complex > assembly > assembly factor (HCF153)

Organism: Zea mays
Source: MapMan bin assignment (PLAZA 5.0)

Genes assigned to this bin (2):
- LOC100277443 (high chlorophyll fluorescence 153)
- LOC103636299 (high chlorophyll fluorescence 153)

Identifier: 1.1.2.9.3
Parent bin: Photosynthesis > photophosphorylation > cytochrome b6/f complex > assembly
